Pyruvate metabolism - Phlebotomus papatasi
KEGG pathway ppap00620
Organism: Phlebotomus papatasi (Eukaryotes > Animals > Insects > Diptera)
The steps and any description are KEGG's general ones. This genome's genes are matched to them by orthology.
Only part of this genome's gene assignments is listed here.
Class: Metabolism > Carbohydrate metabolism

Reactions
  [Dihydrolipoyllysine-residue acetyltransferase] S-acetyldihydrolipoyllysine <=> Acetyl-CoA + Enzyme N6-(dihydrolipoyl)lysine. Acetyl-CoA + Enzyme N6-(dihydrolipoyl)lysine <=> CoA + [Dihydrolipoyllysine-residue acetyltransferase] S-acetyldihydrolipoyllysine (R02569, EC 2.3.1.12). Catalysed by pyruvate dehydrogenase E2 component (dihydrolipoyllysine-residue acetyltransferase): muc (129808302).
  Enzyme N6-(dihydrolipoyl)lysine <=> Enzyme N6-(lipoyl)lysine. Enzyme N6-(dihydrolipoyl)lysine + NAD+ <=> Enzyme N6-(lipoyl)lysine + NADH + H+ (R07618, EC 1.8.1.4). Catalysed by dihydrolipoyl dehydrogenase: 129803026.
  Oxaloacetate <=> (S)-Malate. (S)-Malate + NAD+ <=> Oxaloacetate + NADH + H+ (R00342, EC 1.1.1.37). Catalysed by malate dehydrogenase: Mdh1 (129808282); malate dehydrogenase: Mdh2 (129799189).
  Phosphoenolpyruvate => Pyruvate. ATP + Pyruvate <=> ADP + Phosphoenolpyruvate (R00200, EC 2.7.1.40). Catalysed by pyruvate kinase: 129798290.
  Acetyl phosphate => Acetate. Acetyl phosphate + H2O <=> Acetate + Orthophosphate (R00317, EC 3.6.1.7). Catalysed by acylphosphatase: 129809981.
  Acetate <=> Acetyl adenylate. ATP + Acetate <=> Diphosphate + Acetyl adenylate (R00316, EC 6.2.1.1). Catalysed by acetyl-CoA synthetase: AcCoAS (129804823).
  Acetyl adenylate <=> Acetyl-CoA. Acetyl adenylate + CoA <=> AMP + Acetyl-CoA (R00236, EC 6.2.1.1). Catalysed by acetyl-CoA synthetase: AcCoAS.
  Pyruvate => Oxaloacetate. ATP + Pyruvate + HCO3- <=> ADP + Orthophosphate + Oxaloacetate (R00344, EC 6.4.1.1). Catalysed by pyruvate carboxylase: PCB (129798490).
  Acetyl-CoA => Malonyl-CoA. ATP + Acetyl-CoA + HCO3- <=> ADP + Orthophosphate + Malonyl-CoA (R00742, EC 6.4.1.2). Catalysed by acetyl-CoA carboxylase / biotin carboxylase 1: ACC (129798950).
  Phosphoenolpyruvate => Pyruvate. Nucleoside triphosphate + Pyruvate <=> NDP + Phosphoenolpyruvate (R02320, EC 2.7.1.40). Catalysed by pyruvate kinase: 129798290.
  (S)-Malate <=> Fumarate. (S)-Malate <=> Fumarate + H2O (R01082, EC 4.2.1.2). Catalysed by fumarate hydratase, class II: 129801158.
  (S)-Lactate <=> Pyruvate. (S)-Lactate + NAD+ <=> Pyruvate + NADH + H+ (R00703, EC 1.1.1.27). Catalysed by L-lactate dehydrogenase: 129797876.
  Ethanol <=> Acetaldehyde. Ethanol + NADP+ <=> Acetaldehyde + NADPH + H+ (R00746, EC 1.1.1.2). Catalysed by alcohol dehydrogenase (NADP+): 129809940.
  Acetaldehyde <=> Acetate. Acetaldehyde + NAD+ + H2O <=> Acetate + NADH + H+ (R00710, EC 1.2.1.3). Catalysed by aldehyde dehydrogenase family 7 member A1: Aldh7A1 (129805765).
  Ethanol <=> Acetaldehyde. Ethanol + NAD+ <=> Acetaldehyde + NADH + H+ (R00754, EC 1.1.1.1). Catalysed by S-(hydroxymethyl)glutathione dehydrogenase / alcohol dehydrogenase: Fdh (129804521).
  (R)-S-Lactoylglutathione => (R)-Lactate. (R)-S-Lactoylglutathione + H2O <=> Glutathione + (R)-Lactate (R01736, EC 3.1.2.6). Catalysed by hydroxyacylglutathione hydrolase: tzn (129802056).
  (R)-Lactaldehyde <=> Methylglyoxal. (R)-Lactaldehyde + NAD+ <=> Methylglyoxal + NADH + H+ (R02527, EC 1.1.1.79). Catalysed by glyoxylate/hydroxypyruvate reductase: 129803686, 129805312, 129805315.
  (R)-S-Lactoylglutathione <=> Methylglyoxal. (R)-S-Lactoylglutathione <=> Glutathione + Methylglyoxal (R02530, EC 4.4.1.5). Catalysed by lactoylglutathione lyase: Glo1 (129802652).
